EMBL GEMs Chloroflexus aurantiacus J 10 fl: Galactose metabolism
Organism: Chloroflexus aurantiacus J 10 fl
3 reactions and 1 gene.
The model file names no subsystems; reactions are grouped by the subsystem or pathway that their identifiers have in BiGG, VMH, KEGG or MetaCyc, so a group may be only a fragment of its pathway.

1. Galactose 1 phosphate uridylyltransferase, EC 2.7.7.64
   Alpha-D-Galactose 1-phosphate + H+ + UTP <=> Diphosphate + UDPgalactose  (cytosol)
   Genes: YP_001636462.1

2. Beta-glucuronidase (tryptophanyl)
   H2O + Tryptophanyl-beta-D-glucuronide => D-Glucuronate + H+ + L-Tryptophan  (cytosol)

3. Glucuronosyltransferase (tryptophanyl)
   L-Tryptophan + UDP-D-glucuronate <=> UDP + Tryptophanyl-beta-D-glucuronide  (cytosol)